Fatty acid biosynthesis in Tsukamurella tyrosinosolvens

Class: Lipid metabolism. Proteins placed by automatic annotation (unreviewed entries).

Other members. Genes: SAMN04489793_3378 (A0A1H4VY86), acpP (SAMN04489793_3933, A0A1H4XVA8)
